Path2Models BMID000000141736: Glutathione metabolism
Organism: Sclerotinia sclerotiorum (strain ATCC 18683 / 1980 / Ss-1)
22 reactions and 29 genes.
The model assigns no subsystems; reactions are grouped by the KEGG pathway of their KEGG reaction, so a group may be only a fragment of its pathway. Arrows are two-way because the pipeline did not curate directions.

- H(+) + 6-O-phosphono-D-glucono-1,5-lactone + NADPH <=> NADP(+) + beta-D-glucose 6-phosphate(2-) in the intracellular. D-glucose-6-phosphate:NADP+ 1-oxidoreductase (EC 1.1.1.49), encoded by SS1G_12886.
- CO(2) + D-ribulose 5-phosphate(2-) + NADPH <=> 6-phosphonatooxy-D-gluconate + NADP(+) in the intracellular. 6-phospho-D-gluconate:NADP+ 2-oxidoreductase (decarboxylating) (EC 1.1.1.-, 1.1.1.44), encoded by SS1G_09870.
- CO(2) + 2-oxoglutarate + NADPH <=> NADP(+) + isocitrate(3-) in the intracellular. Isocitrate:NADP+ oxidoreductase (decarboxylating) (EC 1.1.1.42), encoded by SS1G_04924 or SS1G_04160 or SS1G_09958.
- H(+) + glutathione disulfide(2-) + NADPH <=> NADP(+) + 2 glutathione in the intracellular. glutathione:NADP+ oxidoreductase (EC 1.6.4.2, 1.8.1.7), encoded by SS1G_05927 or SS1G_10724.
- hydrogen peroxide + 2 glutathione <=> glutathione disulfide(2-) + 2 H2O in the intracellular. glutathione:hydrogen-peroxide oxidoreductase (EC 1.11.1.9), encoded by SS1G_00741.
- H(+) + glutathione + ADP + phosphate <=> glycine + ATP + L-gamma-glutamyl-L-cysteinate(1-) in the intracellular. gamma-L-glutamyl-L-cysteine:glycine ligase (ADP-forming) (EC 6.3.2.3), encoded by SS1G_07441.
- H(+) + L-gamma-glutamyl-L-cysteinate(1-) + ADP + phosphate <=> ATP + L-cysteine zwitterion + L-glutamate in the intracellular. L-glutamate:L-cysteine gamma-ligase (ADP-forming) (EC 6.3.2.2), encoded by SS1G_10251 or SS1G_10368.
- H2O + L-cysteinylglycine <=> glycine + L-cysteine zwitterion in the intracellular. L-cysteinylglycine dipeptidase (EC 3.4.11.1, 3.4.11.2, 3.4.11.23, 3.4.13.-, 3.4.13.18, 3.4.13.3), encoded by SS1G_10529.
- H2O + R-S-Cysteinylglycine <=> S-alkyl-L-cysteine + glycine in the intracellular. R04951 (EC 3.4.11.1, 3.4.11.2, 3.4.11.23, 3.4.13.-), encoded by SS1G_10529.
- H2O + R-S-Glutathione <=> H(+) + R-S-Cysteinylglycine + L-glutamate in the intracellular. (5-Glutamyl)-peptide:amino-acid 5-glutamyltransferase (EC 2.3.2.2), encoded by SS1G_05330 or SS1G_10940 or SS1G_14127.
- H2O + glutathione <=> L-cysteinylglycine + L-glutamate in the intracellular. glutathione gamma-glutamylaminopeptidase (EC 2.3.2.2, 3.4.11.4, 3.4.19.13), encoded by SS1G_05330 or SS1G_10940 or SS1G_14127.
- H(+) + an L-amino acid + glutathione <=> 5-L-glutamyl amino acid + L-cysteinylglycine in the intracellular. glutathione:L-amino-acid 5-glutamyltransferase (EC 2.3.2.2), encoded by SS1G_05330 or SS1G_10940 or SS1G_14127.
- 2 H2O + ATP + 5-oxo-L-prolinate <=> H(+) + ADP + L-glutamate + phosphate in the intracellular. 5-oxo-L-proline amidohydrolase (ATP-hydrolysing) (EC 3.5.2.9), encoded by SS1G_10595.
- hexyl group + R-S-Glutathione <=> glutathione + RX in the intracellular. RX:glutathione R-transferase (EC 2.5.1.18), encoded by SS1G_01918 or SS1G_01922 or SS1G_07195 or SS1G_07319 or SS1G_08925 or SS1G_09479 or SS1G_10108 or SS1G_10295 or SS1G_14440.
- H(+) + trypanothione disulfide(1+) + NADPH <=> trypanothione(1+) + NADP(+) in the intracellular. trypanathione:NADP+ oxidoreductase (EC 1.8.1.12), encoded by SS1G_03490 or SS1G_10937.
- H2O + 2'-deoxyribonucleoside diphosphate + trypanothione disulfide(1+) <=> trypanothione(1+) + ribonucleoside diphosphate in the intracellular. 2'-deoxyribonucleoside-diphosphate:trypanothione-disulfide 2'-oxidoreductase (EC 1.17.4.1), encoded by SS1G_03490 or SS1G_10937.
- H2O + trypanothione disulfide(1+) + a primary alcohol <=> trypanothione(1+) + alkyl hydroperoxide in the intracellular. trypanothione:hydroperoxide oxidoreductase (EC 1.11.1.15), encoded by SS1G_03490 or SS1G_10937.
- H2O + 2'-deoxyribonucleoside diphosphate + Tryparedoxin disulfide <=> ribonucleoside diphosphate + Tryparedoxin in the intracellular. 2'-deoxyribonucleoside-diphosphate:tryparedoxin-disulfide 2'-oxidoreductase (EC 1.17.4.1), encoded by SS1G_03490 or SS1G_10937.
- H(+) + L-ornithinium(1+) <=> putrescine + CO(2) in the intracellular. L-ornithine carboxy-lyase (putrescine-forming) (EC 4.1.1.17), encoded by SS1G_12207.
- H(+) + spermidine(3+) + 5'-S-methyl-5'-thioadenosine <=> putrescine + S-adenosylmethioninaminium in the intracellular. S-adenosylmethioninamine:putrescine 3-aminopropyltransferase (EC 2.5.1.16), encoded by SS1G_10282.
- H(+) + 5'-S-methyl-5'-thioadenosine + spermine(4+) <=> spermidine(3+) + S-adenosylmethioninaminium in the intracellular. S-adenosylmethioninamine:spermidine 3-aminopropyltransferase (EC 2.5.1.16, 2.5.1.22), encoded by SS1G_10282.
- H(+) + 5'-S-methyl-5'-thioadenosine + aminopropylcadaverine <=> S-adenosylmethioninaminium + cadaverine in the intracellular. S-adenosylmethioninamine:cadaverine 3-aminopropyltransferase (EC 2.5.1.16), encoded by SS1G_10282.